Pathway: Amino sugar and nucleotide sugar metabolism - Neophocaena asiaeorientalis asiaeorientalis (Yangtze finless porpoise)
KEGG pathway nasi00520
Organism: Neophocaena asiaeorientalis asiaeorientalis (Yangtze finless porpoise) (Eukaryotes > Animals > Mammals > Artiodactyla)
Projected from a reference pathway through KEGG orthologs, so not all of it need apply to this organism.
Class: Metabolism > Carbohydrate metabolism

UDP-GlcNAc biosynthesis, eukaryotes, Fru-6P => UDP-GlcNAc (module M00892, complete in this genome)
1. D-Fructose 6-phosphate => D-Glucosamine 6-phosphate. L-Glutamine + D-Fructose 6-phosphate <=> L-Glutamate + D-Glucosamine 6-phosphate (R00768, EC 2.6.1.16). Catalysed by glutamine---fructose-6-phosphate transaminase (isomerizing): GFPT2 (112413395), GFPT1 (112395126).
2. D-Glucosamine 6-phosphate => N-Acetyl-D-glucosamine 6-phosphate. Acetyl-CoA + D-Glucosamine 6-phosphate <=> CoA + N-Acetyl-D-glucosamine 6-phosphate (R02058, EC 2.3.1.4). Catalysed by glucosamine-phosphate N-acetyltransferase: GNPNAT1 (112392891).
3. N-Acetyl-D-glucosamine 6-phosphate <=> N-Acetyl-alpha-D-glucosamine 1-phosphate (R08193, EC 5.4.2.3). Catalysed by phosphoacetylglucosamine mutase: PGM3 (112407939).
4. N-Acetyl-alpha-D-glucosamine 1-phosphate => UDP-N-acetyl-alpha-D-glucosamine. UTP + N-Acetyl-alpha-D-glucosamine 1-phosphate <=> Diphosphate + UDP-N-acetyl-alpha-D-glucosamine (R00416, EC 2.7.7.23). Catalysed by UDP-N-acetylglucosamine/UDP-N-acetylgalactosamine diphosphorylase: UHMK1 (112403894), UAP1L1 (112411392).

UDP-Glc biosynthesis, Glc => UDP-Glc (module M00549, complete in this genome)
1. alpha-D-Glucose => alpha-D-Glucose 6-phosphate. ATP + alpha-D-Glucose <=> ADP + alpha-D-Glucose 6-phosphate (R01786, EC 2.7.1.1, 2.7.1.2). Catalysed by hexokinase: HK2 (112403280), HK3 (112397869), HK1 (112413526), HKDC1 (112413527); glucokinase: GCK (112401344).
2. alpha-D-Glucose 6-phosphate <=> D-Glucose 1-phosphate. D-Glucose 1-phosphate <=> alpha-D-Glucose 6-phosphate (R00959, EC 5.4.2.2). Catalysed by phosphoglucomutase: PGM1 (112412972); phosphoglucomutase / phosphopentomutase: PGM2 (112390636).
3. D-Glucose 1-phosphate <=> UDP-glucose. UTP + D-Glucose 1-phosphate <=> Diphosphate + UDP-glucose (R00289, EC 2.7.7.9). Catalysed by UTP--glucose-1-phosphate uridylyltransferase: UGP2 (112404891).

GDP-Man biosynthesis, Man => GDP-Man (module M01015, complete in this genome)
1. D-Mannose => D-Mannose 6-phosphate. ATP + D-Mannose <=> ADP + D-Mannose 6-phosphate (R01326, EC 2.7.1.1). Catalysed by hexokinase: HK2, HK3, HK1, HKDC1.
2. D-Mannose 6-phosphate <=> D-Mannose 1-phosphate (R01818, EC 5.4.2.8). Catalysed by phosphomannomutase: PMM1 (112394682), 112392056.
3. D-Mannose 1-phosphate <=> GDP-mannose. GTP + D-Mannose 1-phosphate <=> Diphosphate + GDP-mannose (R00885, EC 2.7.7.13). Catalysed by mannose-1-phosphate guanylyltransferase: GMPPA (112411893), GMPPB (112395148).

UDP-Gal biosynthesis, Gal => UDP-Gal (module M00554, complete in this genome)
1. alpha-D-Galactose => alpha-D-Galactose 1-phosphate. ATP + alpha-D-Galactose <=> ADP + alpha-D-Galactose 1-phosphate (R01092, EC 2.7.1.6). Catalysed by galactokinase: GALK1 (112410371).
2. alpha-D-Galactose 1-phosphate <=> UDP-alpha-D-galactose. UDP-glucose + alpha-D-Galactose 1-phosphate <=> D-Glucose 1-phosphate + UDP-alpha-D-galactose (R00955, EC 2.7.7.12). Catalysed by UDPglucose--hexose-1-phosphate uridylyltransferase: GALT (112405454).

GDP-L-Fuc biosynthesis, L-Fuc => GDP-L-Fuc (module M01001, complete in this genome)
1. L-Fucose => L-Fucose 1-phosphate. ATP + L-Fucose <=> ADP + L-Fucose 1-phosphate (R03161, EC 2.7.1.52). Catalysed by fucokinase: FCSK (112393477).
2. L-Fucose 1-phosphate <=> GDP-L-fucose. GTP + L-Fucose 1-phosphate <=> Diphosphate + GDP-L-fucose (R01951, EC 2.7.7.30). Catalysed by fucose-1-phosphate guanylyltransferase: FPGT (112392774).

UDP-Xyl/L-Ara biosynthesis, UDP-Glc => UDP-Xyl => UDP-L-Ala (module M00997, partly present)
1. UDP-glucose => UDP-glucuronate. UDP-glucose + H2O + 2 NAD+ <=> UDP-glucuronate + 2 NADH + 2 H+ (R00286, EC 1.1.1.22). Catalysed by UDPglucose 6-dehydrogenase: UGDH (112390655).
2. UDP-glucuronate => UDP-D-xylose. UDP-glucuronate <=> UDP-D-xylose + CO2 (R01384, EC 4.1.1.35). Catalysed by UDP-glucuronate decarboxylase: UXS1 (112408378).
3. UDP-D-xylose <=> UDP-L-arabinose. Reaction R01473. No gene is listed for this step.

Further reactions
- N-Acetyl-alpha-D-galactosamine 1-phosphate <=> UDP-N-acetyl-D-galactosamine. UTP + N-Acetyl-alpha-D-galactosamine 1-phosphate <=> Diphosphate + UDP-N-acetyl-D-galactosamine (R10183, EC 2.7.7.83). Catalysed by UDP-N-acetylglucosamine/UDP-N-acetylgalactosamine diphosphorylase: UHMK1, UAP1L1.
- N-Acetyl-D-glucosamine => N-Acetyl-D-glucosamine 6-phosphate. ATP + N-Acetyl-D-glucosamine <=> ADP + N-Acetyl-D-glucosamine 6-phosphate (R01201, EC 2.7.1.59). Catalysed by N-acetylglucosamine kinase: NAGK (112407199).
- D-Fructose 6-phosphate <=> D-Mannose 6-phosphate. D-Mannose 6-phosphate <=> D-Fructose 6-phosphate (R00772, EC 5.3.1.8). Catalysed by mannose-6-phosphate isomerase: MPI (112410937).
- UDP-glucose <=> UDP-alpha-D-galactose (R00291, EC 5.1.3.2). Catalysed by UDP-glucose 4-epimerase: GALE (112414261).
- D-Glucosamine 6-phosphate => D-Fructose 6-phosphate. D-Glucosamine 6-phosphate + H2O <=> D-Fructose 6-phosphate + Ammonia (R00765, EC 3.5.99.6). Catalysed by glucosamine-6-phosphate deaminase: GNPDA1 (112404356), GNPDA2 (112390705).
- Chitin => N-Acetyl-D-glucosamine. Chitin + H2O <=> N-Acetyl-D-glucosamine + Chitin (R01206, EC 3.2.1.14). Catalysed by chitinase: CHIA (112396259), CHIT1 (112403552).
- N-Acetyl-D-glucosamine <=> N-Acetyl-D-mannosamine (R01207, EC 5.1.3.8). Catalysed by N-acylglucosamine 2-epimerase: RENBP (112406761).
- N-Acetyl-D-mannosamine => N-Acetyl-D-mannosamine 6-phosphate. ATP + N-Acetyl-D-mannosamine <=> ADP + N-Acetyl-D-mannosamine 6-phosphate (R02705, EC 2.7.1.60). Catalysed by bifunctional UDP-N-acetylglucosamine 2-epimerase / N-acetylmannosamine kinase: GNE (112411710).
- N-Acetyl-D-glucosamine 6-phosphate => D-Glucosamine 6-phosphate. N-Acetyl-D-glucosamine 6-phosphate + H2O <=> D-Glucosamine 6-phosphate + Acetate (R02059, EC 3.5.1.25). Catalysed by N-acetylglucosamine-6-phosphate deacetylase: AMDHD2 (112409546).
- D-Glucosamine => D-Glucosamine 6-phosphate. ATP + D-Glucosamine <=> ADP + D-Glucosamine 6-phosphate (R01961, EC 2.7.1.1). Catalysed by hexokinase: HK2, HK3, HK1, HKDC1.
- Chitin => Chitobiose. Chitin + H2O <=> Chitobiose + Chitin (R02334, EC 3.2.1.14). Catalysed by chitinase: CHIA, CHIT1.
- Chitobiose => N-Acetyl-D-glucosamine. Chitobiose + H2O <=> 2 N-Acetyl-D-glucosamine (R00022, EC 3.2.1.52). Catalysed by hexosaminidase: HEXA (112410928), HEXB (112391410).
- alpha-D-Glucose 6-phosphate <=> beta-D-Fructose 6-phosphate (R02740, EC 5.3.1.9). Catalysed by glucose-6-phosphate isomerase: GPI (112392198).
- alpha-D-Glucose 6-phosphate <=> D-Fructose 6-phosphate (R13199, EC 5.3.1.9). Catalysed by glucose-6-phosphate isomerase: GPI.
- GDP-L-fucose <=> GDP-4-dehydro-6-deoxy-D-mannose. GDP-L-fucose + NADP+ <=> GDP-4-dehydro-6-deoxy-D-mannose + NADPH + H+ (R05692, EC 1.1.1.271). Catalysed by GDP-L-fucose synthase: GFUS (112397073).
- D-Fructose => D-Fructose 6-phosphate. ATP + D-Fructose <=> ADP + D-Fructose 6-phosphate (R00760, EC 2.7.1.1). Catalysed by hexokinase: HK2, HK3, HK1, HKDC1.
- N-Acetyl-D-galactosamine => N-Acetyl-alpha-D-galactosamine 1-phosphate. N-Acetyl-D-galactosamine + ATP <=> N-Acetyl-alpha-D-galactosamine 1-phosphate + ADP (R08967, EC 2.7.1.157). Catalysed by N-acetylgalactosamine kinase: GALK2 (112402181).

Other genes on the map
- NANS (112392669): sialic acid synthase [K05304; EC 2.5.1.56, 2.5.1.57, 2.5.1.132]
- NANP (112404638): N-acylneuraminate-9-phosphatase isoform X1 [K01097; EC 3.1.3.29]
- NPL (112391284): LOW QUALITY PROTEIN: N-acetylneuraminate lyase [K01639; EC 4.1.3.3]
- CMAS (112391885): N-acylneuraminate cytidylyltransferase [K21749; EC 2.7.7.43, 2.7.7.92]
- 112404125: cytidine monophosphate-N-acetylneuraminic acid hydroxylase isoform X1 [K08080; EC 1.14.18.2]
- CYB5R5 (112395830): NADH-cytochrome b5 reductase-like isoform X1 [K00326; EC 1.6.2.2]
- CYB5R1 (112412404): NADH-cytochrome b5 reductase 1 isoform X1 [K00326; EC 1.6.2.2]
- CYB5R2 (112407625): LOW QUALITY PROTEIN: NADH-cytochrome b5 reductase 2 [K00326; EC 1.6.2.2]
- CYB5R4 (112407941): cytochrome b5 reductase 4 isoform X1 [K00326; EC 1.6.2.2]
- CYB5R3 (112394645): NADH-cytochrome b5 reductase 3 [K00326; EC 1.6.2.2]
- GMDS (112414098): GDP-mannose 4,6 dehydratase [K01711; EC 4.2.1.47]

Compounds on the reference map, across all species
UDP-glucose; D-Glucose; UDP-N-acetyl-alpha-D-glucosamine; UDP-alpha-D-galactose; D-Fructose 6-phosphate; D-Fructose; GDP-mannose; D-Glucose 1-phosphate; CMP-N-acetylneuraminate; N-Acetyl-D-glucosamine; D-Mannose; UDP-glucuronate; D-Xylose; UDP-D-xylose; D-Glucuronate; UDP-N-acetyl-D-galactosamine; D-Arabinose; L-Arabinose; alpha-D-Glucose; N-Acetylneuraminate; D-Mannose 6-phosphate; GDP-L-fucose; D-Glucosamine; D-Galacturonate; D-Glucosamine 6-phosphate; N-Acetyl-D-glucosamine 6-phosphate; GDP-glucose; alpha-D-Galactose 1-phosphate; Chitin; ADP-glucose; CDP-glucose; UDP-D-galacturonate; D-Mannose 1-phosphate; N-Acetyl-D-mannosamine; alpha-D-Glucose 6-phosphate; Pectin; Chitosan; UDP-L-arabinose; GDP-D-mannuronate; alpha-D-Galactose; Ferricytochrome b5; Ferrocytochrome b5; L-Fucose; UDP-N-acetylmuramate; N-Acetyl-D-galactosamine; UDP-N-acetyl-D-mannosamine; CDP-4-dehydro-6-deoxy-D-glucose; GDP-4-dehydro-6-deoxy-D-mannose; UDP-apiose; Chitobiose; CDP-abequose; UDP-L-rhamnose; GDP-L-galactose; 1,4-beta-D-Xylan; Arabinan; N-Acetylmuramate; GDP-6-deoxy-D-talose; L-Fucose 1-phosphate; GDP-6-deoxy-D-mannose; N-Glycoloyl-neuraminate; CDP-3,6-dideoxy-D-glucose; CDP-3,6-dideoxy-D-mannose; CMP-N-glycoloylneuraminate; UDP-alpha-D-galactofuranose; beta-L-Arabinose 1-phosphate; 1-Phospho-alpha-D-galacturonate; UDP-4-dehydro-6-deoxy-D-glucose; N-Acetyl-D-mannosamine 6-phosphate; CDP-4-dehydro-3,6-dideoxy-D-glucose; N-Acetyl-alpha-D-glucosamine 1-phosphate; UDP-N-acetyl-2-amino-2-deoxy-D-glucuronate; UDP-2-acetamido-4-dehydro-2,6-dideoxyglucose; UDP-2-acetamido-4-amino-2,4,6-trideoxy-alpha-D-glucose; UDP-N-acetyl-3-(1-carboxyvinyl)-D-glucosamine; D-Glucuronate 1-phosphate; D-Glucosaminide; alpha-D-Glucosamine 1-phosphate; UDP-N-acetyl-D-mannosaminouronate; N-Acetylneuraminate 9-phosphate; D-Galactosamine 6-phosphate; UDP-6-sulfoquinovose; UDP-N-acetyl-D-galactosaminuronic acid; GDP-L-gulose; UDP-L-Ara4N; UDP-L-Ara4FN; UDP-L-Ara4O; Undecaprenyl phosphate alpha-L-Ara4FN; Undecaprenyl phosphate alpha-L-Ara4N; alpha-D-Arabinopyranose 1-phosphate; N-Acetylmuramic acid 6-phosphate; GDP-D-arabinopyranose; CDP-4-dehydro-3,6-dideoxy-D-glucose epimer; CDP-ascarylose; UDP-4-keto-rhamnose; N-Acetyl-alpha-D-galactosamine 1-phosphate; UDP-L-arabinofuranose; UDP-2,3-diacetamido-2,3-dideoxy-alpha-D-glucuronate; UDP-2,3-diacetamido-2,3-dideoxy-alpha-D-mannuronate; 1,6-Anhydro-N-acetyl-beta-muramate; UDP-2-acetamido-2,6-dideoxy-beta-L-arabino-hexos-4-ulose; UDP-4-amino-4,6-dideoxy-N-acetyl-beta-L-altrosamine; UDP-2,4-bis(acetamido)-2,4,6-trideoxy-beta-L-altropyranose; 2,4-Bis(acetamido)-2,4,6-trideoxy-beta-L-altropyranose; Pseudaminic acid; CMP-pseudaminic acid; UDP-N,N'-diacetylbacillosamine; UDP-2-acetamido-3-amino-2,3-dideoxy-alpha-D-glucuronate; UDP-2-acetamido-2-deoxy-alpha-D-ribo-hex-3-uluronate; N,N'-Diacetyllegionaminate; CMP-N,N'-diacetyllegionaminate; 2,4-Diacetamido-2,4,6-trideoxy-D-mannopyranose; GDP-4-amino-4,6-dideoxy-alpha-D-mannose; GDP-4-acetamido-4,6-dideoxy-alpha-D-mannose; 3-Deoxy-D-glycero-D-galacto-non-2-ulopyranosonate; N-Acetylmuramic acid alpha-1-phosphate; 3-Deoxy-D-glycero-D-galacto-non-2-ulopyranosonate 9-phosphate; CMP-3-deoxy-D-glycero-D-galacto-non-2-ulopyranosonate; alpha-D-Galactosamine 1-phosphate; UDP-N-acetyl-alpha-D-xylosamine

Modules complete in this genome
- UDP-Glc biosynthesis, Glc => UDP-Glc (M00549)
- UDP-Gal biosynthesis, Gal => UDP-Gal (M00554)
- UDP-GlcNAc biosynthesis, eukaryotes, Fru-6P => UDP-GlcNAc (M00892)
- UDP-GlcNAc biosynthesis, GlcNAc => UDP-GlcNAc (M01003)
- GDP-Man biosynthesis, Man => GDP-Man (M01015)
- GDP-L-Fuc biosynthesis, L-Fuc => GDP-L-Fuc (M01001)
- GDP-Man biosynthesis, Fru-6P => GDP-Man (M01000)

Related pathways
- Glycolysis / Gluconeogenesis; Pentose and glucuronate interconversions; Fructose and mannose metabolism; Galactose metabolism; Ascorbate and aldarate metabolism; Starch and sucrose metabolism; N-Glycan biosynthesis; Neomycin, kanamycin and gentamicin biosynthesis
